Organism: Croceivirga radicis. Proteins placed by automatic annotation (unreviewed entries).

Other members. Genes: efp (BUL40_07340, A0A1V6LRT4)

Pathway: polypeptide chain elongation (protein biosynthesis) in Croceivirga radicis.
